AMP biosynthesis via salvage pathway in Natronosporangium hydrolyticum

Class: Purine metabolism. Proteins placed by automatic annotation (unreviewed entries).

Sub-pathway: AMP from ADP
Step 1 of 1: adenylate kinase (EC 2.7.4.3). Genes: adk (JQS43_04065, A0A895YLI1), adk (JQS43_11750, A0A895YN46)
  AMP + ATP = 2 ADP [RHEA:12973]

Sub-pathway: AMP from adenine
Step 1 of 1: adenine phosphoribosyltransferase (EC 2.4.2.7). Genes: apt (JQS43_12055, A0A895YT32)
  AMP + diphosphate = 5-phospho-alpha-D-ribose 1-diphosphate + adenine [RHEA:16609]
